(R)-mevalonate biosynthesis in Alectura lathami

Class: Metabolic intermediate biosynthesis. Proteins placed by automatic annotation (unreviewed entries).

Sub-pathway: (R)-mevalonate from acetyl-CoA
Step 2 of 3: hydroxymethylglutaryl-CoA synthase (EC 2.3.3.10). Genes: Hmgcs1 (ALELAT_R00734, A0A7L0W426), Hmgcs2 (ALELAT_R06004, A0A7L0WGC1)
  acetoacetyl-CoA + acetyl-CoA + H2O = (3S)-3-hydroxy-3-methylglutaryl-CoA + CoA + H(+) [RHEA:10188]
Step 3 of 3: hydroxymethylglutaryl-CoA reductase (NADPH) (EC 1.1.1.34). Genes: Hmgcr (ALELAT_R08669, A0A7L0WEJ4)
  (R)-mevalonate + 2 NADP(+) + CoA = (3S)-3-hydroxy-3-methylglutaryl-CoA + 2 NADPH + 2 H(+) [RHEA:15989]
